A KEGG organism pathway
Organism: Hypericibacter terrae (Prokaryotes > Bacteria > Alphaproteobacteria > Hypericibacter)
The steps and any description are KEGG's general ones. This genome's genes are matched to them by orthology.

Reaction sequence 1
(1) D-Glucose 1-phosphate => dTDP-glucose. dTTP + D-Glucose 1-phosphate <=> Diphosphate + dTDP-glucose (R02328, EC 2.7.7.24). Catalysed by glucose-1-phosphate thymidylyltransferase: FRZ44_32370.
(2) dTDP-glucose => dTDP-4-oxo-6-deoxy-D-glucose. dTDP-glucose <=> dTDP-4-oxo-6-deoxy-D-glucose + H2O (R06513, EC 4.2.1.46). Catalysed by dTDP-glucose 4,6-dehydratase: rffB (FRZ44_32350), spsJ (FRZ44_03460).
(3) dTDP-4-oxo-6-deoxy-D-glucose <=> dTDP-4-dehydro-beta-L-rhamnose (R06514, EC 5.1.3.13). Catalysed by dTDP-4-dehydrorhamnose 3,5-epimerase: FRZ44_32340, FRZ44_35670, FRZ44_34440, FRZ44_07010, FRZ44_24000.
(4) dTDP-4-dehydro-beta-L-rhamnose => dTDP-L-rhamnose. dTDP-L-rhamnose + NADP+ <=> dTDP-4-dehydro-beta-L-rhamnose + NADPH + H+ (R02777, EC 1.1.1.133). Catalysed by dTDP-4-dehydrorhamnose reductase: FRZ44_32360.

Further reactions
1D-myo-Inositol 3-phosphate => myo-Inositol. 1D-myo-Inositol 3-phosphate + H2O <=> myo-Inositol + Orthophosphate (R01187, EC 3.1.3.25). Catalysed by myo-inositol-1(or 4)-monophosphatase: FRZ44_41420.
D-Glucose => D-Glucose 6-phosphate. ATP + D-Glucose <=> ADP + D-Glucose 6-phosphate (R00299, EC 2.7.1.2). Catalysed by glucokinase: glk (FRZ44_19360); glucokinase: FRZ44_21740.

Compounds on the reference map, across all species
D-Glucose; D-Glucose 6-phosphate; D-Glucose 1-phosphate; myo-Inositol; Streptomycin; dTDP-4-dehydro-beta-L-rhamnose; 2,4,6/3,5-Pentahydroxycyclohexanone; dTDP-glucose; Streptidine 6-phosphate; Streptomycin 6-phosphate; 1-Amino-1-deoxy-scyllo-inositol; Dihydrostreptomycin 6-phosphate; 1-Amino-1-deoxy-scyllo-inositol 4-phosphate; 1-Guanidino-1-deoxy-scyllo-inositol 4-phosphate; 1D-1-Guanidino-3-amino-1,3-dideoxy-scyllo-inositol; dTDP-L-rhamnose; dTDP-L-dihydrostreptose; 1D-myo-Inositol 3-phosphate; 1-Guanidino-1-deoxy-scyllo-inositol; 1D-1-Guanidino-1-deoxy-3-dehydro-scyllo-inositol; O-(1->4)-alpha-L-Dihydrostreptosyl-streptidine 6-phosphate; NDP-N-methyl-L-glucosamine; N1-Amidinostreptamine 6-phosphate; dTDP-4-oxo-6-deoxy-D-glucose

This pathway is Streptomycin biosynthesis - Hypericibacter terrae.
KEGG pathway htq00521
Class: Metabolism > Biosynthesis of other secondary metabolites

Streptomycin is an aminocyclitol-aminoglycoside antibiotic produced by Streptomyces griseus. Streptomycin consists of aminocyclitol (streptidine), 6-deoxyhexose (streptose), and N-methyl-L-glucosamine moieties, which are formed by independent biosynthetic pathways. All of the moieties are derived from D-glucose. The streptidine moiety is synthesized via myo-inositol, which is then oxidized at C-1 and transaminated to give scyllo-inosamine. After phosphorylation, the compound is transamidinated by arginine. The same procedure is repeated at the C-3 position. The streptose moiety is made from D-glucose via a dTDP-glucose pathway. The exact biosynthetic route for the N-methyl-L-glucosamine moiety is unknown, though the biosynthetic gene cluster have been proposed.

Modules complete in this genome
dTDP-L-Rha biosynthesis, Glc-1P => dTDP-L-Rha (M00793)

Related pathways
Polyketide sugar unit biosynthesis
